Pathway: Pantothenate and CoA biosynthesis - Haliaeetus albicilla (white-tailed eagle)
KEGG pathway hald00770
Organism: Haliaeetus albicilla (white-tailed eagle) (Eukaryotes > Animals > Birds > Accipitriformes)
Projected from a reference pathway through KEGG orthologs, so not all of it need apply to this organism.
Class: Metabolism > Metabolism of cofactors and vitamins

[Pyrimidine degradation, uracil => beta-alanine, thymine => 3-aminoisobutanoate (module M00046, complete in this genome)]
Step 1: Uracil <=> 5,6-Dihydrouracil. 5,6-Dihydrouracil + NADP+ <=> Uracil + NADPH + H+ (R00978, EC 1.3.1.2). Catalysed by dihydropyrimidine dehydrogenase (NADP+): DPYD (104324167).
Step 2: 5,6-Dihydrouracil => 3-Ureidopropionate. 5,6-Dihydrouracil + H2O <=> 3-Ureidopropionate (R02269, EC 3.5.2.2). Catalysed by dihydropyrimidinase: DPYS (104317705).
Step 3: 3-Ureidopropionate => beta-Alanine. 3-Ureidopropionate + H2O <=> beta-Alanine + CO2 + Ammonia (R00905, EC 3.5.1.6). Catalysed by beta-ureidopropionase: UPB1 (104310979).
Step 4: New starting compound: Thymine => (R)-5,6-Dihydrothymine. (R)-5,6-Dihydrothymine + NADP+ <=> Thymine + NADPH + H+ (R01415, EC 1.3.1.2). Catalysed by dihydropyrimidine dehydrogenase (NADP+): DPYD.
Step 5: (R)-5,6-Dihydrothymine => (R)-3-Ureidoisobutyrate. (R)-5,6-Dihydrothymine + H2O <=> (R)-3-Ureidoisobutyrate (R03055, EC 3.5.2.2). Catalysed by dihydropyrimidinase: DPYS.
Step 6: (R)-3-Ureidoisobutyrate => (R)-3-Amino-2-methylpropanoate. (R)-3-Ureidoisobutyrate + H2O <=> (R)-3-Amino-2-methylpropanoate + CO2 + Ammonia (R04666, EC 3.5.1.6). Catalysed by beta-ureidopropionase: UPB1.

[Further reactions]
(R)-4'-Phosphopantothenoyl-L-cysteine => Pantetheine 4'-phosphate. (R)-4'-Phosphopantothenoyl-L-cysteine <=> Pantetheine 4'-phosphate + CO2 (R03269, EC 4.1.1.36). Catalysed by phosphopantothenoylcysteine decarboxylase: PPCDC (104321675).
L-Valine <=> 3-Methyl-2-oxobutanoic acid. L-Valine + 2-Oxoglutarate <=> 3-Methyl-2-oxobutanoic acid + L-Glutamate (R01214, EC 2.6.1.42). Catalysed by branched-chain amino acid aminotransferase: BCAT1 (104318760).
L-Aspartate => beta-Alanine. L-Aspartate <=> beta-Alanine + CO2 (R00489, EC 4.1.1.11). Catalysed by sulfinoalanine decarboxylase / aspartate 1-decarboxylase: GADL1 (104318422).
Pantothenate => D-4'-Phosphopantothenate. ATP + Pantothenate <=> ADP + D-4'-Phosphopantothenate (R03018, EC 2.7.1.33). Catalysed by type II pantothenate kinase: PANK3 (104311834), PANK2 (104322593), PANK1 (104318263).
3-Aminopropanal => beta-Alanine. 3-Aminopropanal + NAD+ + H2O <=> beta-Alanine + NADH + H+ (R00904, EC 1.2.1.3). Catalysed by aldehyde dehydrogenase (NAD+): ALDH2 (104317070).
Pantetheine 4'-phosphate <=> Dephospho-CoA. Dephospho-CoA + H2O <=> Pantetheine 4'-phosphate + AMP (R03036, EC 3.6.1.9). Catalysed by ectonucleotide pyrophosphatase/phosphodiesterase family member 1/3: ENPP3 (104321301), ENPP1 (104323926).
CoA + Apo-[acyl-carrier protein] => Acyl-carrier protein + Adenosine 3',5'-bisphosphate. CoA + Apo-[acyl-carrier protein] <=> Adenosine 3',5'-bisphosphate + Acyl-carrier protein (R01625, EC 2.7.8.-). Catalysed by 4'-phosphopantetheinyl transferase: AASDHPPT (104320906).
Pantetheine => Pantetheine 4'-phosphate. ATP + Pantetheine <=> ADP + Pantetheine 4'-phosphate (R02971, EC 2.7.1.33). Catalysed by type II pantothenate kinase: PANK3, PANK2, PANK1.
Pantetheine => Pantothenate. Pantetheine + H2O <=> Pantothenate + Cysteamine (R02973, EC 3.5.1.92). Catalysed by pantetheine hydrolase: 104311949, 104322071, 104322212.
N-((R)-Pantothenoyl)-L-cysteine => (R)-4'-Phosphopantothenoyl-L-cysteine. ATP + N-((R)-Pantothenoyl)-L-cysteine <=> ADP + (R)-4'-Phosphopantothenoyl-L-cysteine (R04391, EC 2.7.1.33). Catalysed by type II pantothenate kinase: PANK3, PANK2, PANK1.

[Modules complete in this genome]
Pyrimidine degradation, uracil => beta-alanine, thymine => 3-aminoisobutanoate (M00046)
